Organism: Zea mays
Source: MapMan bin assignment (PLAZA 5.0)

Genes assigned to this bin (1):
- LOC100279622 (uncharacterized LOC100279622)

MapMan bin: Solute transport > carrier-mediated transport > APC superfamily > aromatic amino acid transporter (HAAAP)
Identifier: 24.2.3.8
Parent bin: Solute transport > carrier-mediated transport > APC superfamily
